Selenocompound metabolism - Herbaspirillum hiltneri
KEGG pathway hht00450
Organism: Herbaspirillum hiltneri (Prokaryotes > Bacteria > Betaproteobacteria > Herbaspirillum)
Projected from a reference pathway through KEGG orthologs, so not all of it need apply to this organism.
Class: Metabolism > Metabolism of other amino acids

Reactions
* Selenate => Adenylyl selenate. ATP + Selenate <=> Diphosphate + Adenylyl selenate (R04929, EC 2.7.7.4). Catalysed by sulfate adenylyltransferase subunit 1: F506_15100; sulfate adenylyltransferase subunit 2: F506_15095.
* L-Selenocystathionine => Selenohomocysteine. L-Selenocystathionine + H2O <=> Selenohomocysteine + Ammonia + Pyruvate (R04941, EC 4.4.1.13). Catalysed by cysteine-S-conjugate beta-lyase: F506_10725.
* Selenohomocysteine => L-Selenomethionine. Selenohomocysteine + 5-Methyltetrahydropteroyltri-L-glutamate <=> L-Selenomethionine + Tetrahydropteroyltri-L-glutamate (R09365, EC 2.1.1.13, 2.1.1.14). Catalysed by 5-methyltetrahydrofolate--homocysteine methyltransferase: F506_03860; 5-methyltetrahydropteroyltriglutamate--homocysteine methyltransferase: F506_16345, F506_16490.
* L-Selenomethionine => Selenomethionyl-tRNA(Met). ATP + L-Selenomethionine + tRNA(Met) <=> AMP + Diphosphate + Selenomethionyl-tRNA(Met) (R04773, EC 6.1.1.10). Catalysed by methionyl-tRNA synthetase: F506_14980.
* Selenite => Hydrogen selenide. Hydrogen selenide + 3 NADP+ + 3 H2O <=> Selenite + 3 NADPH + 5 H+ (R03596, EC 1.8.1.9). Catalysed by thioredoxin reductase (NADPH): F506_09240, F506_14580.
* Methylselenic acid => Methaneselenol. 2 NADPH + 2 H+ + Methylselenic acid <=> 2 NADP+ + 2 H2O + Methaneselenol (R09372, EC 1.8.1.9). Catalysed by thioredoxin reductase (NADPH): F506_09240, F506_14580.

Compounds on the reference map, across all species
Protein; L-Alanine; Hydrogen selenide; Dimethyl selenide; Selenophosphoric acid; L-Selenomethionine; Selenomethionyl-tRNA(Met); Selenite; Adenylyl selenate; L-Selenocysteine; Se-Methyl-L-selenocysteine; Se-Methylselenomethionine; gamma-Glutamyl-Se-methylselenocysteine; Selenate; Selenohomocysteine; L-Selenocystathionine; Methaneselenol; L-Seryl-tRNA(Sec); L-Selenocysteinyl-tRNA(Sec); O-Phosphoseryl-tRNA(Sec); Selenodiglutathione; Glutathioselenol; Trimethylselenonium; 1-Methylseleno-N-acetyl-D-galactosamine; Methylselenic acid; Methylselenopyruvate; Methylselenocysteine Se-oxide
